Carbon fixation pathways in prokaryotes - Stratiformator vulcanicus
KEGG pathway svp00720
Organism: Stratiformator vulcanicus (Prokaryotes > Bacteria > Planctomycetota > Stratiformator)
Derived from the reference map by orthology, which does not show that the pathway is active here.
Only part of this genome's gene assignments is listed here.
Class: Metabolism > Energy metabolism

Phosphate acetyltransferase-acetate kinase pathway, acetyl-CoA => acetate (module M00579, complete in this genome):
Step 1: Acetyl-CoA <=> Acetyl phosphate. Acetyl-CoA + Orthophosphate <=> CoA + Acetyl phosphate (R00230, EC 2.3.1.8). Catalysed by phosphate acetyltransferase: pta_2 (Pan189_13470); putative phosphotransacetylase: pduL (Pan189_08500).
Step 2: Acetyl phosphate <=> Acetate. ATP + Acetate <=> ADP + Acetyl phosphate (R00315, EC 2.7.2.1). Catalysed by acetate kinase: ackA_1 (Pan189_08470), ackA_2 (Pan189_13480).

Reductive citrate cycle (Arnon-Buchanan cycle) (module M00173, partly present):
Step 1: Acetyl-CoA => Pyruvate. Reaction R01196 or R10866.
Step 2: Pyruvate => Phosphoenolpyruvate. ATP + Pyruvate + Orthophosphate <=> AMP + Phosphoenolpyruvate + Diphosphate (R00206, EC 2.7.9.1). Catalysed by pyruvate, orthophosphate dikinase: ppdK (Pan189_11000).
Step 3: Phosphoenolpyruvate => Oxaloacetate. Orthophosphate + Oxaloacetate <=> H2O + Phosphoenolpyruvate + CO2 (R00345, EC 4.1.1.31). Catalysed by phosphoenolpyruvate carboxylase: ppc (Pan189_14790).
Alternative to steps 2-3: Pyruvate => Oxaloacetate. ATP + Pyruvate + HCO3- <=> ADP + Orthophosphate + Oxaloacetate (R00344, EC 6.4.1.1). Catalysed by pyruvate carboxylase: cfiB (Pan189_34350).
Step 4: Oxaloacetate => (S)-Malate. (S)-Malate + NAD+ <=> Oxaloacetate + NADH + H+ (R00342, EC 1.1.1.37). Catalysed by malate dehydrogenase: mdh (Pan189_37540).
Step 5: (S)-Malate <=> Fumarate. (S)-Malate <=> Fumarate + H2O (R01082, EC 4.2.1.2). Catalysed by fumarate hydratase, class II: fumC (Pan189_29900).
Step 6: Fumarate <=> Succinate. Quinone + Succinate <=> Hydroquinone + Fumarate (R02164, EC 1.3.5.1). Catalysed by succinate dehydrogenase flavoprotein subunit: frdA (Pan189_35600); succinate dehydrogenase iron-sulfur subunit: frdB (Pan189_35610); succinate dehydrogenase cytochrome b subunit: Pan189_35590.
Step 7: Succinate => Succinyl-CoA. ATP + Succinate + CoA <=> ADP + Orthophosphate + Succinyl-CoA (R00405, EC 6.2.1.5). Catalysed by succinyl-CoA synthetase alpha subunit: sucD_2 (Pan189_38210); succinyl-CoA synthetase beta subunit: sucC (Pan189_38250).
Step 8: Succinyl-CoA => 2-Oxoglutarate. Reaction R01197.
Step 9: 2-Oxoglutarate => Isocitrate. Isocitrate + NADP+ <=> 2-Oxoglutarate + CO2 + NADPH + H+ (R00267, EC 1.1.1.42). Catalysed by isocitrate dehydrogenase: icd (Pan189_18000).
Step 10: Isocitrate => cis-Aconitate. Isocitrate <=> cis-Aconitate + H2O (R01900, EC 4.2.1.3). Catalysed by aconitate hydratase: acn (Pan189_28690).
Step 11: cis-Aconitate => Citrate. Citrate <=> cis-Aconitate + H2O (R01325, EC 4.2.1.3). Catalysed by aconitate hydratase: acn.
Step 12: Citrate => (3S)-Citryl-CoA. Reaction R01322.
Step 13: (3S)-Citryl-CoA => Oxaloacetate + Acetyl-CoA. Reaction R00354.

Further reactions:
Acetyl-CoA => Malonyl-CoA. ATP + Acetyl-CoA + HCO3- <=> ADP + Orthophosphate + Malonyl-CoA (R00742, EC 6.4.1.2). Catalysed by acetyl-CoA carboxylase, biotin carboxylase subunit: accC (Pan189_15720); acetyl-CoA carboxylase carboxyl transferase subunit alpha: accA (Pan189_35450); acetyl-CoA carboxylase carboxyl transferase subunit beta: accD (Pan189_22100); acetyl-CoA carboxylase biotin carboxyl carrier protein: accB (Pan189_15730).
Acetoacetyl-CoA => Acetyl-CoA. 2 Acetyl-CoA <=> CoA + Acetoacetyl-CoA (R00238, EC 2.3.1.16, 2.3.1.9). Catalysed by acetyl-CoA C-acetyltransferase: thlA (Pan189_01350).
10-Formyltetrahydrofolate => 5,10-Methenyltetrahydrofolate. 5,10-Methenyltetrahydrofolate + H2O <=> 10-Formyltetrahydrofolate + H+ (R01655, EC 3.5.4.9). Catalysed by methylenetetrahydrofolate dehydrogenase (NADP+) / methenyltetrahydrofolate cyclohydrolase: folD (Pan189_21220).
5,10-Methenyltetrahydrofolate => 5,10-Methylenetetrahydrofolate. 5,10-Methylenetetrahydrofolate + NADP+ <=> 5,10-Methenyltetrahydrofolate + NADPH (R01220, EC 1.5.1.5). Catalysed by methylenetetrahydrofolate dehydrogenase (NADP+) / methenyltetrahydrofolate cyclohydrolase: folD.
5,10-Methylenetetrahydrofolate => 5-Methyltetrahydrofolate. 5-Methyltetrahydrofolate + NAD+ <=> 5,10-Methylenetetrahydrofolate + NADH + H+ (R07168, EC 1.5.1.54). Catalysed by methylenetetrahydrofolate reductase (NADH): metF (Pan189_29960).
Acetate => Acetyl-CoA. ATP + Acetate + CoA <=> AMP + Diphosphate + Acetyl-CoA (R00235, EC 6.2.1.1). Catalysed by acetyl-CoA synthetase: acsA (Pan189_33940).

Modules complete in this genome:
Phosphate acetyltransferase-acetate kinase pathway, acetyl-CoA => acetate (M00579)
